Cysteine biosynthesis in Alkalitalea saponilacus SCBZ-SP2

Genome GCF_002201795.1 (Bacteroidota); 6 of 8 orthologous groups present.

- CysN, Sulfate adenylyltransferase large subunit (COG2895; EC 2.7.7.4): CDL62_RS13525 (WP_232468315.1, 425 aa)
  sulfate + ATP + H(+) = adenosine 5'-phosphosulfate + diphosphate
- CysH, Phosphoadenylyl sulfate (PAPS) reductase (COG0175; EC 1.8.4.8): CDL62_RS08040 (WP_079557001.1, 234 aa), CDL62_RS13520 (WP_079557341.1, 301 aa)
  [thioredoxin]-disulfide + sulfite + adenosine 3',5'-bisphosphate + 2 H(+) = [thioredoxin]-dithiol + 3'-phosphoadenylyl sulfate
- CysJ, Sulfite reductase alpha subunit (flavoprotein) (COG0369; EC 1.8.1.2): CDL62_RS02415 (WP_079557974.1, 564 aa), CDL62_RS02835 (WP_079558046.1, 602 aa)
  hydrogen sulfide + 3 NADP(+) + 3 H2O = sulfite + 3 NADPH + 4 H(+)
- CysI, Sulfite reductase beta subunit (hemoprotein) (COG0155; EC 1.8.1.2): CDL62_RS02840 (WP_079558047.1, 567 aa)
  hydrogen sulfide + 3 NADP(+) + 3 H2O = sulfite + 3 NADPH + 4 H(+)
- CysE, Serine acetyltransferase (COG1045; EC 2.3.1.30): CDL62_RS08690 (WP_198314246.1, 202 aa), CDL62_RS17425 (WP_079557897.1, 308 aa)
  L-serine + acetyl-CoA = O-acetyl-L-serine + CoA
- CysK, Cysteine synthase (COG0031; EC 2.5.1.47): CDL62_RS02830 (WP_079558045.1, 308 aa)
  O-acetyl-L-serine + hydrogen sulfide = L-cysteine + acetate
Not found in this genome: MET3 (COG2046), CysC (COG0529)
